One subsystem of Path2Models BMID000000142142, a genome-scale metabolic model of Polaribacter sp. MED152: 9 reactions and 7 genes.
The model assigns no subsystems; reactions are grouped by the KEGG pathway of their KEGG reaction, so a group may be only a fragment of its pathway. Arrows are two-way because the pipeline did not curate directions.

1. ATP:D-tagatose-6-phosphate 1-phosphotransferase, EC 2.7.1.11, 2.7.1.144, 2.7.1.145, 2.7.1.56
   H(+) + D-tagatose 1,6-bisphosphate + ADP <=> ATP + D-tagatofuranose 6-phosphate(2-)  (intracellular)
   Genes: MED152_03300
   KEGG R03236

2. CTP:D-Tagatose 6-phosphate 1-phosphotransferase, EC 2.7.1.11
   2 H(+) + D-tagatose 1,6-bisphosphate + CDP <=> CTP(3-) + D-tagatofuranose 6-phosphate(2-)  (intracellular)
   Genes: MED152_03300
   KEGG R03237

3. UTP:D-Tagatose 6-phosphate 1-phosphotransferase, EC 2.7.1.11
   2 H(+) + D-tagatose 1,6-bisphosphate + UDP <=> UTP (3-) + D-tagatofuranose 6-phosphate(2-)  (intracellular)
   Genes: MED152_03300
   KEGG R03238

4. ITP:D-Tagatose 6-phosphate 1-phosphotransferase, EC 2.7.1.11
   2 H(+) + D-tagatose 1,6-bisphosphate + IDP <=> ITP(3-) + D-tagatofuranose 6-phosphate(2-)  (intracellular)
   Genes: MED152_03300
   KEGG R03239

5. sucrose glucohydrolase, EC 3.2.1.10, 3.2.1.20, 3.2.1.26, 3.2.1.48
   sucrose + H2O <=> beta-D-fructofuranose + D-glucopyranose  (intracellular)
   Genes: MED152_00395 or MED152_05885 or MED152_05090
   KEGG R00801, R06087

6. UDP-glucose 4-epimerase, EC 5.1.3.2
   UDP-D-glucose(2-) <=> UDP-alpha-D-galactose  (intracellular)
   Genes: MED152_06530
   KEGG R00291

7. ATP:D-galactose 1-phosphotransferase, EC 2.7.1.6
   H(+) + alpha-D-galactose 1-phosphate(2-) + ADP <=> ATP + D-galactopyranose  (intracellular)
   Genes: MED152_04745
   KEGG R01092

8. ATP:alpha-D-glucose 6-phosphotransferase, EC 2.7.1.1, 2.7.1.2
   H(+) + alpha-D-glucose 6-phosphate(2-) + ADP <=> ATP + alpha-D-glucose  (intracellular)
   Genes: MED152_01955
   KEGG R01786

9. alpha-D-Glucose 6-phosphate phosphohydrolase, EC 3.1.3.9
   H2O + alpha-D-glucose 6-phosphate(2-) <=> phosphate + alpha-D-glucose  (intracellular)
   Genes: MED152_01955
   KEGG R01788

Genes: MED152_03300, MED152_00395, MED152_05885, MED152_05090, MED152_06530, MED152_04745, MED152_01955

Subsystem: Galactose metabolism